L-methionine biosynthesis via de novo pathway in Nitrososphaera viennensis EN76

Class: Amino-acid biosynthesis. Proteins placed by automatic annotation (unreviewed entries).

Sub-pathway: L-homoserine from L-aspartate
Step 1 of 3: aspartate kinase (EC 2.7.2.4). Genes: thrA (NVIE_027070, A0A060HPC4)
  L-aspartate + ATP = 4-phospho-L-aspartate + ADP [RHEA:23776]

Not placed at a step:
Other members. Genes: hom (NVIE_005270, A0A060HGK4), asd (NVIE_024340, A0A060HJF8)
